3-deoxy-D-manno-octulosonate biosynthesis in Limoniibacter endophyticus

Class: Carbohydrate biosynthesis. Proteins placed by automatic annotation (unreviewed entries).

Sub-pathway: 3-deoxy-D-manno-octulosonate from D-ribulose 5-phosphate
Step 2 of 3: 3-deoxy-8-phosphooctulonate synthase (EC 2.5.1.55). Genes: kdsA (GCM10010136_04470, A0A8J3GFI9)
  D-arabinose 5-phosphate + phosphoenolpyruvate + H2O = 3-deoxy-alpha-D-manno-2-octulosonate-8-phosphate + phosphate [RHEA:14053]
